Purine nucleoside salvage in Aequorivita ciconiae

Class: Purine metabolism. Proteins placed by automatic annotation (unreviewed entries).

Other members. Genes: EI546_14050 (A0A410G6B9)
